Organism: Ceraceosorus bombacis. Proteins placed by automatic annotation (unreviewed entries).

Member: UDP-N-acetylglucosamine--dolichyl-phosphate N-acetylglucosaminephosphotransferase (EC 2.7.8.15). Genes: A0A0P1BF89
  a di-trans,poly-cis-dolichyl phosphate + UDP-N-acetyl-alpha-D-glucosamine = an N-acetyl-alpha-D-glucosaminyl-diphospho-di-trans,poly-cis-dolichol + UMP [RHEA:13289]
Member: dolichyldiphosphatase (EC 3.6.1.43). Genes: A0A0P1BQ36
  a di-trans,poly-cis-dolichyl diphosphate + H2O = a di-trans,poly-cis-dolichyl phosphate + phosphate + H(+) [RHEA:14385]
Member: dolichyl-phosphate-mannose--protein mannosyltransferase (EC 2.4.1.109). Genes: A0A0P1BGE3
  a di-trans,poly-cis-dolichyl beta-D-mannosyl phosphate + L-seryl-[protein] = 3-O-(alpha-D-mannosyl)-L-seryl-[protein] + a di-trans,poly-cis-dolichyl phosphate + H(+) [RHEA:17377]
  a di-trans,poly-cis-dolichyl beta-D-mannosyl phosphate + L-threonyl-[protein] = 3-O-(alpha-D-mannosyl)-L-threonyl-[protein] + a di-trans,poly-cis-dolichyl phosphate + H(+) [RHEA:53396]
Member: dolichyl-phosphate beta-D-mannosyltransferase (EC 2.4.1.83). Genes: A0A0P1BDM5
  a di-trans,poly-cis-dolichyl phosphate + GDP-alpha-D-mannose = a di-trans,poly-cis-dolichyl beta-D-mannosyl phosphate + GDP [RHEA:21184]
Member: GDP-Man:Man1GlcNAc2-PP-dolichol alpha-1,3-mannosyltransferase (EC 2.4.1.132); GDP-Man:Man2GlcNAc2-PP-dolichol alpha-1,6-mannosyltransferase (EC 2.4.1.257). Genes: A0A0N7LA36
  a beta-D-Man-(1->4)-beta-D-GlcNAc-(1->4)-alpha-D-GlcNAc-diphospho-di-trans,poly-cis-dolichol + GDP-alpha-D-mannose = an alpha-D-Man-(1->3)-beta-D-Man-(1->4)-beta-D-GlcNAc-(1->4)-alpha-D-GlcNAc-diphospho-di-trans,poly-cis-dolichol + GDP + H(+) [RHEA:29515]
  an alpha-D-Man-(1->3)-beta-D-Man-(1->4)-beta-D-GlcNAc-(1->4)-alpha-D-GlcNAc-diphospho-di-trans,poly-cis-dolichol + GDP-alpha-D-mannose = an alpha-D-Man-(1->3)-[alpha-D-Man-(1->6)]-beta-D-Man-(1->4)-beta-D-GlcNAc-(1->4)-alpha-D-GlcNAc-diphospho-di-trans,poly-cis-dolichol + GDP + H(+) [RHEA:29519]
Member: GDP-Man:Man3GlcNAc2-PP-dolichol alpha-1,2-mannosyltransferase (EC 2.4.1.131). Genes: A0A0P1BD15
  an alpha-D-Man-(1->3)-[alpha-D-Man-(1->6)]-beta-D-Man-(1->4)-beta-D-GlcNAc-(1->4)-alpha-D-GlcNAc-diphospho-di-trans,poly-cis-dolichol + 2 GDP-alpha-D-mannose = an alpha-D-Man-(1->2)-alpha-D-Man-(1->2)-alpha-D-Man-(1->3)-[alpha-D-Man-(1->6)]-beta-D-Man-(1->4)-beta-D-GlcNAc-(1->4)-alpha-D-GlcNAc-diphospho-di-trans,poly-cis-dolichol + 2 GDP + 2 H(+) [RHEA:29523]
Member: dolichyl-P-Man:Man5GlcNAc2-PP-dolichol alpha-1,3-mannosyltransferase (EC 2.4.1.258). Genes: A0A0P1BGY8
  an alpha-D-Man-(1->2)-alpha-D-Man-(1->2)-alpha-D-Man-(1->3)-[alpha-D-Man-(1->6)]-beta-D-Man-(1->4)-beta-D-GlcNAc-(1->4)-alpha-D-GlcNAc-diphospho-di-trans,poly-cis-dolichol + a di-trans,poly-cis-dolichyl beta-D-mannosyl phosphate = an alpha-D-Man-(1->2)-alpha-D-Man-(1->2)-alpha-D-Man-(1->3)-[alpha-D-Man-(1->3)-alpha-D-Man-(1->6)]-beta-D-Man-(1->4)-beta-D-GlcNAc-(1->4)-alpha-D-GlcNAc-diphospho-di-trans,poly-cis-dolichol + a di-trans,poly-cis-dolichyl phosphate + H(+) [RHEA:29527]
Member: dolichyl-P-Man:Man7GlcNAc2-PP-dolichol alpha-1,6-mannosyltransferase (EC 2.4.1.260). Genes: A0A0P1BHX9
  an alpha-D-Man-(1->2)-alpha-D-Man-(1->2)-alpha-D-Man-(1->3)-[alpha-D-Man-(1->2)-alpha-D-Man-(1->3)-alpha-D-Man-(1->6)]-beta-D-Man-(1->4)-beta-D-GlcNAc-(1->4)-alpha-D-GlcNAc-diphospho-di-trans,poly-cis-dolichol + a di-trans,poly-cis-dolichyl beta-D-mannosyl phosphate = an alpha-D-Man-(1->2)-alpha-D-Man-(1->2)-alpha-D-Man-(1->3)-[alpha-D-Man-(1->2)-alpha-D-Man-(1->3)-[alpha-D-Man-(1->6)]-alpha-D-Man-(1->6)]-beta-D-Man-(1->4)-beta-D-GlcNAc-(1->4)-alpha-D-GlcNAc-diphospho-di-trans,poly-cis-dolichol + a di-trans,poly-cis-dolichyl phosphate + H(+) [RHEA:29535]
Member: dolichyl-P-Glc:Glc1Man9GlcNAc2-PP-dolichol alpha-1,3-glucosyltransferase (EC 2.4.1.265). Genes: A0A0P1BHF1
  an alpha-D-Glc-(1->3)-alpha-D-Man-(1->2)-alpha-D-Man-(1->2)-alpha-D-Man-(1->3)-[alpha-D-Man-(1->2)-alpha-D-Man-(1->3)-[alpha-D-Man-(1->2)-alpha-D-Man-(1->6)]-alpha-D-Man-(1->6)]-beta-D-Man-(1->4)-beta-D-GlcNAc-(1->4)-alpha-D-GlcNAc-diphospho-di-trans,poly-cis-dolichol + a di-trans,poly-cis-dolichyl beta-D-glucosyl phosphate = an alpha-D-Glc-(1->3)-alpha-D-Glc-(1->3)-alpha-D-Man-(1->2)-alpha-D-Man-(1->2)-alpha-D-Man-(1->3)-[alpha-D-Man-(1->2)-alpha-D-Man-(1->3)-[alpha-D-Man-(1->2)-alpha-D-Man-(1->6)]-alpha-D-Man-(1->6)]-beta-D-Man-(1->4)-beta-D-GlcNAc-(1->4)-alpha-D-GlcNAc-diphospho-di-trans,poly-cis-dolichol + a di-trans,poly-cis-dolichyl phosphate + H(+) [RHEA:31307]
Member: protein S-acyltransferase (EC 2.3.1.225). Genes: A0A0P1BA46
  L-cysteinyl-[protein] + hexadecanoyl-CoA = S-hexadecanoyl-L-cysteinyl-[protein] + CoA [RHEA:36683]
Member: dolichyl-phosphate-mannose--protein mannosyltransferase (EC 2.4.1.109). Genes: A0A0P1BCU7, A0A0P1BPT2
  a di-trans,poly-cis-dolichyl beta-D-mannosyl phosphate + L-threonyl-[protein] = 3-O-(alpha-D-mannosyl)-L-threonyl-[protein] + a di-trans,poly-cis-dolichyl phosphate + H(+) [RHEA:53396]
  a di-trans,poly-cis-dolichyl beta-D-mannosyl phosphate + L-seryl-[protein] = 3-O-(alpha-D-mannosyl)-L-seryl-[protein] + a di-trans,poly-cis-dolichyl phosphate + H(+) [RHEA:17377]
Other members. Genes: A0A0N7L9B3, A0A0P1BBE0, A0A0P1BDF4, A0A0P1BER8, A0A0P1BES4, A0A0P1BJN6, A0A0P1BK84, A0A0P1BP27

Pathway: protein glycosylation (protein modification) in Ceraceosorus bombacis.
